A KEGG organism pathway
Organism: Nanorana parkeri (Xizang Plateau frog) (Eukaryotes > Animals > Amphibians > Anura)
The steps and any description are KEGG's general ones. This genome's genes are matched to them by orthology.

Reaction sequence 1
1. Uracil <=> 5,6-Dihydrouracil. 5,6-Dihydrouracil + NADP+ <=> Uracil + NADPH + H+ (R00978, EC 1.3.1.2). Catalysed by dihydropyrimidine dehydrogenase (NADP+): DPYD (108795821).
2. 5,6-Dihydrouracil <=> 3-Ureidopropionate. 5,6-Dihydrouracil + H2O <=> 3-Ureidopropionate (R02269, EC 3.5.2.2). Catalysed by dihydropyrimidinase: DPYS (108789405).
3. 3-Ureidopropionate <=> beta-Alanine. 3-Ureidopropionate + H2O <=> beta-Alanine + CO2 + Ammonia (R00905, EC 3.5.1.6). Catalysed by beta-ureidopropionase: UPB1 (108787762).
4. New starting compound: Thymine => (R)-5,6-Dihydrothymine. (R)-5,6-Dihydrothymine + NADP+ <=> Thymine + NADPH + H+ (R01415, EC 1.3.1.2). Catalysed by dihydropyrimidine dehydrogenase (NADP+): DPYD.
5. (R)-5,6-Dihydrothymine => (R)-3-Ureidoisobutyrate. (R)-5,6-Dihydrothymine + H2O <=> (R)-3-Ureidoisobutyrate (R03055, EC 3.5.2.2). Catalysed by dihydropyrimidinase: DPYS.
6. (R)-3-Ureidoisobutyrate => (R)-3-Amino-2-methylpropanoate. (R)-3-Ureidoisobutyrate + H2O <=> (R)-3-Amino-2-methylpropanoate + CO2 + Ammonia (R04666, EC 3.5.1.6). Catalysed by beta-ureidopropionase: UPB1.

Reaction sequence 2 (genes listed for only part of it)
1. Propanoyl-CoA <=> Propenoyl-CoA. Electron-transferring flavoprotein + Propanoyl-CoA <=> Reduced electron-transferring flavoprotein + Propenoyl-CoA (R04432, EC 1.3.8.1). Catalysed by butyryl-CoA dehydrogenase: ACADS (108787757). Alternatively: Propanoyl-CoA + Oxygen <=> Propenoyl-CoA + Hydrogen peroxide (R12356, EC 1.3.3.6). Catalysed by acyl-CoA oxidase: ACOX3 (108785824), ACOX1 (108800482).
2. Propenoyl-CoA <=> 3-Hydroxypropionyl-CoA. 3-Hydroxypropionyl-CoA <=> Propenoyl-CoA + H2O (R03045, EC 4.2.1.17). Catalysed by enoyl-CoA hydratase: ECHS1 (108793157); enoyl-CoA hydratase / 3-hydroxyacyl-CoA dehydrogenase / 3,2-trans-enoyl-CoA isomerase: EHHADH (108795601); enoyl-CoA hydratase / long-chain 3-hydroxyacyl-CoA dehydrogenase: HADHA (108803249).
3. 3-Hydroxypropionyl-CoA <=> 3-Hydroxypropanoate. 3-Hydroxypropanoate + CoA <=> 3-Hydroxypropionyl-CoA + H2O (R03158, EC 3.1.2.4). Catalysed by 3-hydroxyisobutyryl-CoA hydrolase: HIBCH (108786721).
4. 3-Hydroxypropanoate <=> 3-Oxopropanoate. Reaction R01608. No gene is listed for this step.
5. 3-Oxopropanoate => Acetyl-CoA. 3-Oxopropanoate + CoA + NAD+ <=> Acetyl-CoA + CO2 + NADH + H+ (R00705, EC 1.2.1.18, 1.2.1.27). Catalysed by malonate-semialdehyde dehydrogenase (acetylating) / methylmalonate-semialdehyde dehydrogenase: ALDH6A1 (108803849). Alternatively: 3-Oxopropanoate + CoA + NADP+ <=> Acetyl-CoA + CO2 + NADPH + H+ (R00706, EC 1.2.1.18). Catalysed by malonate-semialdehyde dehydrogenase (acetylating) / methylmalonate-semialdehyde dehydrogenase: ALDH6A1.

Further reactions
beta-Alanine <=> 3-Oxopropanoate. beta-Alanine + 2-Oxoglutarate <=> 3-Oxopropanoate + L-Glutamate (R00908, EC 2.6.1.19). Catalysed by 4-aminobutyrate aminotransferase / (S)-3-amino-2-methylpropionate transaminase: ABAT (108798456).
beta-Alanine <=> beta-Alanyl-L-lysine. ATP + L-Lysine + beta-Alanine <=> ADP + Orthophosphate + beta-Alanyl-L-lysine (R00910, EC 6.3.2.11). Catalysed by carnosine synthase: 108796244.
beta-Alanine => beta-Alanyl-L-arginine. ATP + L-Arginine + beta-Alanine <=> ADP + Orthophosphate + beta-Alanyl-L-arginine (R00912, EC 6.3.2.11). Catalysed by carnosine synthase: 108796244.
beta-Alanine => Carnosine. ATP + L-Histidine + beta-Alanine <=> ADP + Orthophosphate + Carnosine (R01164, EC 6.3.2.11). Catalysed by carnosine synthase: 108796244.
Carnosine => beta-Alanine + L-Histidine. Carnosine + H2O <=> beta-Alanine + L-Histidine (R01166, EC 3.4.13.18, 3.4.13.20). Catalysed by beta-Ala-His dipeptidase: 108799252; cytosolic nonspecific dipeptidase: 108799251.
beta-Alanine => beta-Alanyl-N(pi)-methyl-L-histidine. ATP + N(pi)-Methyl-L-histidine + beta-Alanine <=> ADP + Orthophosphate + beta-Alanyl-N(pi)-methyl-L-histidine (R03286, EC 6.3.2.11). Catalysed by carnosine synthase: 108796244.
beta-Alanyl-N(pi)-methyl-L-histidine => beta-Alanine. beta-Alanyl-N(pi)-methyl-L-histidine + H2O <=> beta-Alanine + N(pi)-Methyl-L-histidine (R03288, EC 3.4.13.20). Catalysed by beta-Ala-His dipeptidase: 108799252.
L-Aspartate => beta-Alanine. L-Aspartate <=> beta-Alanine + CO2 (R00489, EC 4.1.1.11, 4.1.1.15). Catalysed by glutamate decarboxylase: GAD2 (108796101), GAD1 (108797884); sulfinoalanine decarboxylase / aspartate 1-decarboxylase: CSAD (108786828), GADL1 (108792236).
Malonyl-CoA => Acetyl-CoA. Malonyl-CoA <=> Acetyl-CoA + CO2 (R00233, EC 4.1.1.9). Catalysed by malonyl-CoA decarboxylase: MLYCD (108786549).
Spermine => Spermidine + 3-Aminopropanal. Spermine + Oxygen + H2O <=> Spermidine + 3-Aminopropanal + Hydrogen peroxide (R09076, EC 1.5.3.16). Catalysed by spermine oxidase: SMOX (108796203).
3-Aminopropanal => beta-Alanine. 3-Aminopropanal + NAD+ + H2O <=> beta-Alanine + NADH + H+ (R00904, EC 1.2.1.3). Catalysed by aldehyde dehydrogenase (NAD+): ALDH2 (108788543), ALDH3A2 (108791076), ALDH1B1 (108799809), ALDH16A1 (108801638); aldehyde dehydrogenase family 9 member A1: ALDH9A1 (108798628); aldehyde dehydrogenase family 7 member A1: ALDH7A1 (108799792).
4-Aminobutyraldehyde => 4-Aminobutanoate. 4-Aminobutyraldehyde + NAD+ + H2O <=> 4-Aminobutanoate + NADH + H+ (R02549, EC 1.2.1.3). Catalysed by aldehyde dehydrogenase (NAD+): ALDH2, ALDH3A2, ALDH1B1, ALDH16A1; aldehyde dehydrogenase family 9 member A1: ALDH9A1; aldehyde dehydrogenase family 7 member A1: ALDH7A1.
1,3-Diaminopropane => 3-Aminopropanal. 1,3-Diaminopropane + Oxygen + H2O <=> 3-Aminopropanal + Ammonia + Hydrogen peroxide (R03139, EC 1.4.3.21). Catalysed by primary-amine oxidase: 108793520.

This pathway is beta-Alanine metabolism - Nanorana parkeri (Xizang Plateau frog).
KEGG pathway npr00410
Class: Metabolism > Metabolism of other amino acids

Modules complete in this genome
Pyrimidine degradation, uracil => beta-alanine, thymine => 3-aminoisobutanoate (M00046)
